# Protein homeostasis > proteolysis > serine-type peptidase activities > S8-class protease (subtilisin) families > protease (SBT1)

Organism: Trochodendron aralioides
Source: MapMan bin assignment (PLAZA 5.0)

Genes assigned to this bin (21):
TAR376G0513 TAR362G0772 TAR628G0536 TAR376G0904 TAR365G0832 TAR383G0094 TAR381G1639 TAR365G0336 TAR628G1252 TAR374G1460 TAR381G0290 TAR628G0565 TAR628G0923 TAR633G2570 TAR628G1595 TAR628G0813 TAR624G0979 TAR628G0540 TAR381G0428 TAR628G0265 TAR376G1037

Identifier: 19.4.2.1.1
Parent bin: Protein homeostasis > proteolysis > serine-type peptidase activities > S8-class protease (subtilisin) families
